Organism: Enterococcus saccharolyticus subsp. saccharolyticus ATCC 43076. Proteins placed by automatic annotation (unreviewed entries).

Sub-pathway: 5,6,7,8-tetrahydrofolate from 7,8-dihydrofolate
Step 1 of 1: dihydrofolate reductase (EC 1.5.1.3). Genes: OMQ_00964 (S0NH60)
  (6S)-5,6,7,8-tetrahydrofolate + NADP(+) = 7,8-dihydrofolate + NADPH + H(+) [RHEA:15009]

Pathway: tetrahydrofolate biosynthesis (cofactor biosynthesis) in Enterococcus saccharolyticus subsp. saccharolyticus ATCC 43076.
